KDO(2)-lipid A biosynthesis in Bordetella genomosp. 12

Class: Glycolipid biosynthesis. Proteins placed by automatic annotation (unreviewed entries).

Other members. Genes: acpP (CAL22_06410, A0A261VK78)
